XMP biosynthesis via de novo pathway in Sphaerotilus montanus

Class: Purine metabolism. Proteins placed by automatic annotation (unreviewed entries).

Sub-pathway: XMP from IMP
Step 1 of 1: IMP dehydrogenase (EC 1.1.1.205). Genes: guaB (BDD16_004264, A0A7Y9U7L9)
  IMP + NAD(+) + H2O = XMP + NADH + H(+) [RHEA:11708]
